Organism: Deinococcus cellulosilyticus NBRC 106333 = KACC 11606. Proteins placed by automatic annotation (unreviewed entries).

Sub-pathway: D-ribose 5-phosphate from beta-D-ribopyranose
Step 2 of 2: ribokinase (EC 2.7.1.15). Genes: rbsK (DC3_35340, A0A511N4W7)
  D-ribose + ATP = D-ribose 5-phosphate + ADP + H(+) [RHEA:13697]

Pathway: D-ribose degradation (carbohydrate metabolism) in Deinococcus cellulosilyticus NBRC 106333 = KACC 11606.
